Predicted complex EPN3-UBB
Organism: Homo sapiens
Complex Portal accession: CPX-13131

Components:
1. UBB (Polyubiquitin-B, UniProt P0CG47)
2. EPN3 (Epsin-3, UniProt Q9H201)

hu.MAP: huMAP3_06510.1
Evidence: machine learning method evidence used in automatic assertion (ECO:0008004)